Pathway: Ribosome biogenesis in eukaryotes - Candidatus Blochmannia vicinus (nom. nud.)
KEGG pathway bvx03008
Organism: Candidatus Blochmannia vicinus (nom. nud.) (Prokaryotes > Bacteria > Enterobacteria > Blochmanniella)
Genes are placed on KEGG's reference pathway by orthology. The organism may not use every step.
Class: Genetic Information Processing > Translation

Genes
- rnc (M9408_01070): ribonuclease III [K03685; EC 3.1.26.3]
- orn (M9408_01940): oligoribonuclease [K13288; EC 3.1.-.-]
